# Valine, leucine and isoleucine degradation - Mycetomoellerius zeteki
KEGG pathway mzt00280
Organism: Mycetomoellerius zeteki (Eukaryotes > Animals > Insects > Hymenoptera)
Projected from a reference pathway through KEGG orthologs, so not all of it need apply to this organism.
Only part of this genome's gene assignments is listed here.
Class: Metabolism > Amino acid metabolism

Leucine degradation, leucine => acetoacetate + acetyl-CoA (module M00036, partly present):
Step 1: L-Leucine <=> 4-Methyl-2-oxopentanoate. L-Leucine + 2-Oxoglutarate <=> 4-Methyl-2-oxopentanoate + L-Glutamate (R01090, EC 2.6.1.42). Catalysed by branched-chain amino acid aminotransferase: Bcat (108725851).
Step 2: 4-Methyl-2-oxopentanoate + Enzyme N6-(lipoyl)lysine => [Dihydrolipoyllysine-residue (2-methylpropanoyl)transferase] S-(3-methylbutanoyl)dihydrolipoyllysine. 4-Methyl-2-oxopentanoate + Thiamin diphosphate <=> 3-Methyl-1-hydroxybutyl-ThPP + CO2 (R07601, EC 1.2.4.4). Catalysed by 2-oxoisovalerate dehydrogenase E1 component subunit alpha: BckdhA (108727493); 2-oxoisovalerate dehydrogenase E1 component subunit beta: BckdhB (108726923). Then: 3-Methyl-1-hydroxybutyl-ThPP + Enzyme N6-(lipoyl)lysine <=> [Dihydrolipoyllysine-residue (2-methylpropanoyl)transferase] S-(3-methylbutanoyl)dihydrolipoyllysine + Thiamin diphosphate (R07602, EC 1.2.4.4). Catalysed by 2-oxoisovalerate dehydrogenase E1 component subunit alpha: BckdhA; 2-oxoisovalerate dehydrogenase E1 component subunit beta: BckdhB.
Step 3: [Dihydrolipoyllysine-residue (2-methylpropanoyl)transferase] S-(3-methylbutanoyl)dihydrolipoyllysine => 3-Methylbutanoyl-CoA + Enzyme N6-(dihydrolipoyl)lysine. 3-Methylbutanoyl-CoA + Enzyme N6-(dihydrolipoyl)lysine <=> CoA + [Dihydrolipoyllysine-residue (2-methylpropanoyl)transferase] S-(3-methylbutanoyl)dihydrolipoyllysine (R04097, EC 2.3.1.168). Catalysed by 2-oxoisovalerate dehydrogenase E2 component (dihydrolipoyl transacylase): Dbct (108731705).
Step 4: Enzyme N6-(dihydrolipoyl)lysine => Enzyme N6-(lipoyl)lysine. Enzyme N6-(dihydrolipoyl)lysine + NAD+ <=> Enzyme N6-(lipoyl)lysine + NADH + H+ (R07618, EC 1.8.1.4). Catalysed by dihydrolipoyl dehydrogenase: 108721010.
Step 5: From the product of step 3: 3-Methylbutanoyl-CoA => 3-Methylcrotonyl-CoA. 3-Methylbutanoyl-CoA + FAD <=> 3-Methylcrotonyl-CoA + FADH2 (R04095, EC 1.3.8.7). Catalysed by acyl-CoA dehydrogenase: Mcad (108728738).
Step 6: 3-Methylcrotonyl-CoA => 3-Methylglutaconyl-CoA. ATP + 3-Methylcrotonyl-CoA + HCO3- <=> ADP + Orthophosphate + 3-Methylglutaconyl-CoA (R04138, EC 6.4.1.4). Catalysed by 3-methylcrotonyl-CoA carboxylase alpha subunit: Mccc1 (108730411); 3-methylcrotonyl-CoA carboxylase beta subunit: Mccc2 (108724735).
Step 7: 3-Methylglutaconyl-CoA <=> (S)-3-Hydroxy-3-methylglutaryl-CoA. Reaction R02085.
Step 8: (S)-3-Hydroxy-3-methylglutaryl-CoA => Acetoacetate. (S)-3-Hydroxy-3-methylglutaryl-CoA <=> Acetyl-CoA + Acetoacetate (R01360, EC 4.1.3.4). Catalysed by hydroxymethylglutaryl-CoA lyase: Hmgcl (108729616).

Further reactions:
  3-Methyl-2-oxobutanoic acid + Thiamin diphosphate => 2-Methyl-1-hydroxypropyl-ThPP. 3-Methyl-2-oxobutanoic acid + Thiamin diphosphate <=> 2-Methyl-1-hydroxypropyl-ThPP + CO2 (R07599, EC 1.2.4.4). Catalysed by 2-oxoisovalerate dehydrogenase E1 component subunit alpha: BckdhA; 2-oxoisovalerate dehydrogenase E1 component subunit beta: BckdhB.
  2-Methyl-1-hydroxypropyl-ThPP + Enzyme N6-(lipoyl)lysine <=> [Dihydrolipoyllysine-residue (2-methylpropanoyl)transferase] S-(2-methylpropanoyl)dihydrolipoyllysine + Thiamin diphosphate (R07600, EC 1.2.4.4). Catalysed by 2-oxoisovalerate dehydrogenase E1 component subunit alpha: BckdhA; 2-oxoisovalerate dehydrogenase E1 component subunit beta: BckdhB.
  (S)-3-Methyl-2-oxopentanoic acid + Thiamin diphosphate => 2-Methyl-1-hydroxybutyl-ThPP. (S)-3-Methyl-2-oxopentanoic acid + Thiamin diphosphate <=> 2-Methyl-1-hydroxybutyl-ThPP + CO2 (R07603, EC 1.2.4.4). Catalysed by 2-oxoisovalerate dehydrogenase E1 component subunit alpha: BckdhA; 2-oxoisovalerate dehydrogenase E1 component subunit beta: BckdhB.
  Enzyme N6-(lipoyl)lysine + 2-Methyl-1-hydroxybutyl-ThPP => [Dihydrolipoyllysine-residue (2-methylpropanoyl)transferase] S-(2-methylbutanoyl)dihydrolipoyllysine + Thiamin diphosphate. 2-Methyl-1-hydroxybutyl-ThPP + Enzyme N6-(lipoyl)lysine <=> [Dihydrolipoyllysine-residue (2-methylpropanoyl)transferase] S-(2-methylbutanoyl)dihydrolipoyllysine + Thiamin diphosphate (R07604, EC 1.2.4.4). Catalysed by 2-oxoisovalerate dehydrogenase E1 component subunit alpha: BckdhA; 2-oxoisovalerate dehydrogenase E1 component subunit beta: BckdhB.
  [Dihydrolipoyllysine-residue (2-methylpropanoyl)transferase] S-(2-methylbutanoyl)dihydrolipoyllysine => (S)-2-Methylbutanoyl-CoA + Enzyme N6-(dihydrolipoyl)lysine. (S)-2-Methylbutanoyl-CoA + Enzyme N6-(dihydrolipoyl)lysine <=> CoA + [Dihydrolipoyllysine-residue (2-methylpropanoyl)transferase] S-(2-methylbutanoyl)dihydrolipoyllysine (R03174, EC 2.3.1.168). Catalysed by 2-oxoisovalerate dehydrogenase E2 component (dihydrolipoyl transacylase): Dbct.
  (S)-2-Methylbutanoyl-CoA => 2-Methylbut-2-enoyl-CoA. (S)-2-Methylbutanoyl-CoA + Acceptor <=> 2-Methylbut-2-enoyl-CoA + Reduced acceptor (R03172, EC 1.3.8.1, 1.3.8.5, 1.3.8.7). Catalysed by butyryl-CoA dehydrogenase: Arc42 (108721272); acyl-CoA dehydrogenase: Mcad; short-chain 2-methylacyl-CoA dehydrogenase: 108724025.
  2-Methylbut-2-enoyl-CoA => (2S,3S)-3-Hydroxy-2-methylbutanoyl-CoA. (2S,3S)-3-Hydroxy-2-methylbutanoyl-CoA <=> 2-Methylbut-2-enoyl-CoA + H2O (R04204, EC 4.2.1.17). Catalysed by enoyl-CoA hydratase: Echs1 (108727069); enoyl-CoA hydratase / long-chain 3-hydroxyacyl-CoA dehydrogenase: Mtpalpha (108728243).
  (2S,3S)-3-Hydroxy-2-methylbutanoyl-CoA <=> 2-Methylacetoacetyl-CoA. (2S,3S)-3-Hydroxy-2-methylbutanoyl-CoA + NAD+ <=> 2-Methylacetoacetyl-CoA + NADH + H+ (R04203, EC 1.1.1.178, 1.1.1.35). Catalysed by 3-hydroxyacyl-CoA dehydrogenase / 3-hydroxy-2-methylbutyryl-CoA dehydrogenase: scu (108729819).
  2-Methylacetoacetyl-CoA => Propanoyl-CoA + Acetyl-CoA. Propanoyl-CoA + Acetyl-CoA <=> CoA + 2-Methylacetoacetyl-CoA (R00927, EC 2.3.1.16). Catalysed by acetyl-CoA acyltransferase 2: yip2 (108730363); acetyl-CoA acyltransferase: Mtpbeta (108727406).
  Acetyl-CoA <=> Acetoacetyl-CoA. 2 Acetyl-CoA <=> CoA + Acetoacetyl-CoA (R00238, EC 2.3.1.16, 2.3.1.9). Catalysed by acetyl-CoA C-acetyltransferase: Acat1 (108723240), Acat2 (108728525); acetyl-CoA acyltransferase 2: yip2; acetyl-CoA acyltransferase: Mtpbeta.
  Acetyl-CoA + Acetoacetyl-CoA => (S)-3-Hydroxy-3-methylglutaryl-CoA. (S)-3-Hydroxy-3-methylglutaryl-CoA + CoA <=> Acetyl-CoA + H2O + Acetoacetyl-CoA (R01978, EC 2.3.3.10). Catalysed by hydroxymethylglutaryl-CoA synthase: Hmgs (108727297).
  [Dihydrolipoyllysine-residue (2-methylpropanoyl)transferase] S-(2-methylpropanoyl)dihydrolipoyllysine => 2-Methylpropanoyl-CoA + Enzyme N6-(dihydrolipoyl)lysine. 2-Methylpropanoyl-CoA + Enzyme N6-(dihydrolipoyl)lysine <=> CoA + [Dihydrolipoyllysine-residue (2-methylpropanoyl)transferase] S-(2-methylpropanoyl)dihydrolipoyllysine (R02662, EC 2.3.1.168). Catalysed by 2-oxoisovalerate dehydrogenase E2 component (dihydrolipoyl transacylase): Dbct.
  2-Methylpropanoyl-CoA => 2-Methylprop-2-enoyl-CoA. 2-Methylpropanoyl-CoA + Acceptor <=> 2-Methylprop-2-enoyl-CoA + Reduced acceptor (R02661, EC 1.3.8.1, 1.3.8.5, 1.3.8.7). Catalysed by butyryl-CoA dehydrogenase: Arc42; acyl-CoA dehydrogenase: Mcad; short-chain 2-methylacyl-CoA dehydrogenase: 108724025.
  2-Methylprop-2-enoyl-CoA => (S)-3-Hydroxyisobutyryl-CoA. 2-Methylprop-2-enoyl-CoA + H2O <=> (S)-3-Hydroxyisobutyryl-CoA (R04224, EC 4.2.1.17). Catalysed by enoyl-CoA hydratase: Echs1; enoyl-CoA hydratase / long-chain 3-hydroxyacyl-CoA dehydrogenase: Mtpalpha.
  (S)-3-Hydroxyisobutyryl-CoA => (S)-3-Hydroxyisobutyrate. (S)-3-Hydroxyisobutyryl-CoA + H2O <=> CoA + (S)-3-Hydroxyisobutyrate (R05064, EC 3.1.2.4). Catalysed by 3-hydroxyisobutyryl-CoA hydrolase: 108730412.
  (S)-3-Hydroxyisobutyrate <=> (S)-Methylmalonate semialdehyde. (S)-3-Hydroxyisobutyrate + NAD+ <=> (S)-Methylmalonate semialdehyde + NADH + H+ (R05066, EC 1.1.1.31). Catalysed by 3-hydroxyisobutyrate/3-hydroxypropionate dehydrogenase: 108723271.
  (S)-Methylmalonate semialdehyde => Methylmalonate. (S)-Methylmalonate semialdehyde + NAD+ + H2O <=> Methylmalonate + NADH + H+ (R03869, EC 1.2.1.3). Catalysed by aldehyde dehydrogenase (NAD+): Aldh (108722794), 108723521; aldehyde dehydrogenase family 7 member A1: Aldh7A1 (108720917).
  3-Methylcrotonyl-CoA <=> 3-Hydroxyisovaleryl-CoA. 3-Hydroxyisovaleryl-CoA <=> 3-Methylcrotonyl-CoA + H2O (R04137, EC 4.2.1.17). Catalysed by enoyl-CoA hydratase: Echs1; enoyl-CoA hydratase / long-chain 3-hydroxyacyl-CoA dehydrogenase: Mtpalpha.
  Acetoacetate <=> Acetoacetyl-CoA. Succinyl-CoA + Acetoacetate <=> Succinate + Acetoacetyl-CoA (R00410, EC 2.8.3.5). Catalysed by 3-oxoacid CoA-transferase: SCOT (108729155).
  L-Valine <=> 3-Methyl-2-oxobutanoic acid. L-Valine + 2-Oxoglutarate <=> 3-Methyl-2-oxobutanoic acid + L-Glutamate (R01214, EC 2.6.1.42). Catalysed by branched-chain amino acid aminotransferase: Bcat.
  2-Methyl-3-oxopropanoate => Propanoyl-CoA. 2-Methyl-3-oxopropanoate + CoA + NAD+ <=> Propanoyl-CoA + CO2 + NADH + H+ (R00922, EC 1.2.1.27). Catalysed by malonate-semialdehyde dehydrogenase (acetylating) / methylmalonate-semialdehyde dehydrogenase: 108731205.
  L-Isoleucine <=> (S)-3-Methyl-2-oxopentanoic acid. L-Isoleucine + 2-Oxoglutarate <=> (S)-3-Methyl-2-oxopentanoic acid + L-Glutamate (R02199, EC 2.6.1.42). Catalysed by branched-chain amino acid aminotransferase: Bcat.
  L-3-Aminoisobutanoate <=> (S)-Methylmalonate semialdehyde. L-3-Aminoisobutanoate + 2-Oxoglutarate <=> (S)-Methylmalonate semialdehyde + L-Glutamate (R04188, EC 2.6.1.22). Catalysed by 4-aminobutyrate aminotransferase / (S)-3-amino-2-methylpropionate transaminase: 108729901.
